Path2Models BMID000000140873: Vitamin B6 metabolism
Organism: Hamiltonella defensa subsp. Acyrthosiphon pisum (strain 5AT)
12 reactions and 12 genes.
The model assigns no subsystems; reactions are grouped by the KEGG pathway of their KEGG reaction, so a group may be only a fragment of its pathway. Arrows are two-way because the pipeline did not curate directions.

1. Pyridoxamine:oxygen oxidoreductase (deaminating), EC 1.4.3.5
   H2O + dioxygen + pyridoxaminium(1+) ⇌ NH4(+) + hydrogen peroxide + pyridoxal  (intracellular)
   Genes: pdxH [HDEF_0670]

2. Pyridoxamine-5'-phosphate:oxygen oxidoreductase (deaminating), EC 1.4.3.5
   H2O + pyridoxamine 5'-phosphate(1-) + dioxygen ⇌ NH4(+) + pyridoxal 5'-phosphate + hydrogen peroxide  (intracellular)
   Genes: pdxH [HDEF_0670]

3. Pyridoxine 5-phosphate:oxygen oxidoreductase, EC 1.4.3.5
   dioxygen + pyridoxine 5'-phosphate(2-) ⇌ pyridoxal 5'-phosphate + hydrogen peroxide  (intracellular)
   Genes: pdxH [HDEF_0670] or MetaCyc_GJAB_675_MONOMER

4. Pyridoxine:oxygen oxidoreductase (deaminating), EC 1.1.3.12, 1.4.3.5
   dioxygen + pyridoxine ⇌ hydrogen peroxide + pyridoxal  (intracellular)
   Genes: pdxH [HDEF_0670]

5. Pyridoxine:NADP+ 4-oxidoreductase, EC 1.1.1.65
   H(+) + pyridoxal + NADPH ⇌ pyridoxine + NADP(+)  (intracellular)
   Genes: pdxH [HDEF_0670]

6. pyridoxine 5'-phosphate synthase, EC 2.6.99.2
   H(+) + 2 H2O + pyridoxine 5'-phosphate(2-) + phosphate ⇌ 3-ammonio-2-oxopropyl phosphate(1-) + 1-deoxy-D-xylulose 5-phosphate(2-)  (intracellular)
   Genes: pdxJ [HDEF_2293] or MetaCyc_GJAB_2315_MONOMER

7. R07406, EC 1.1.1.262
   2 H(+) + (2S)-2-amino-3-oxo-4-(phosphonatooxy)butanoate ⇌ 3-ammonio-2-oxopropyl phosphate(1-) + CO(2)  (intracellular)

8. O-Phospho-4-hydroxy-L-threonine phospho-lyase (adding water), EC 4.2.3.1
   H2O + 4-(phosphonooxy)-L-threonine ⇌ 4-hydroxy-L-threonine + phosphate  (intracellular)
   Genes: thrC [HDEF_1898]

9. NAD-dependent threonine 4-phosphate dehydrogenase, EC 1.1.1.262
   2 H(+) + NADH(2-) + (2S)-2-amino-3-oxo-4-(phosphonatooxy)butanoate ⇌ 4-(phosphonooxy)-L-threonine + NAD(+)  (intracellular)
   Genes: pdxA [HDEF_0776] or MetaCyc_GJAB_781_MONOMER

10. 4-phospho-D-erythronate:NAD+ 2-oxidoreductase, EC 1.1.1.290
   H(+) + NADH(2-) + (R)-3-hydroxy-2-oxo-4-(phosphonatoooxy)butanoate ⇌ 4-O-phosphonato-D-erythronate(3-) + NAD(+)  (intracellular)
   Genes: HDEF_RS03715 [HDEF_0780] or MetaCyc_GJAB_785_MONOMER

11. D-erythrose 4-phosphate:NAD+ oxidoreductase, EC 1.2.1.72
   H2O + D-erythrose 4-phosphate(2-) + NAD(+) ⇌ 2 H(+) + NADH(2-) + 4-O-phosphonato-D-erythronate(3-)  (intracellular)
   Genes: MetaCyc_GJAB_23_MONOMER

12. O-Phospho-4-hydroxy-L-threonine:2-oxoglutarate aminotransferase, EC 2.6.1.52
   2-oxoglutarate + 4-(phosphonooxy)-L-threonine ⇌ (R)-3-hydroxy-2-oxo-4-(phosphonatoooxy)butanoate + L-glutamate  (intracellular)
   Genes: serC [HDEF_0290] or MetaCyc_GJAB_289_MONOMER

Genes: pdxH, thrC, pdxA, MetaCyc_GJAB_781_MONOMER, serC, MetaCyc_GJAB_289_MONOMER, HDEF_RS03715, MetaCyc_GJAB_785_MONOMER, MetaCyc_GJAB_675_MONOMER, pdxJ, MetaCyc_GJAB_2315_MONOMER, MetaCyc_GJAB_23_MONOMER